Organism: Homo sapiens

Components:
AP3B1 (AP-3 complex subunit beta-1, UniProt O00203)
AP3D1 (AP-3 complex subunit delta-1, UniProt O14617)
AP3B2 (AP-3 complex subunit beta-2, UniProt Q13367)
AP3S1 (AP-3 complex subunit sigma-1, UniProt Q92572)

hu.MAP: huMAP3_06230.1
Evidence: machine learning method evidence used in automatic assertion (ECO:0008004)

Complex: Predicted complex AP3B1-AP3B2-AP3D1-AP3S1
Complex Portal accession: CPX-15888